A KEGG organism pathway
Organism: Candidatus Gromoviella agglomerans (Prokaryotes > Bacteria > Alphaproteobacteria > Gromoviella)
Genes are placed on KEGG's reference pathway by orthology. The organism may not use every step.

[Reactions]
  Enzyme N6-(dihydrolipoyl)lysine => Enzyme N6-(lipoyl)lysine. Enzyme N6-(dihydrolipoyl)lysine + NAD+ <=> Enzyme N6-(lipoyl)lysine + NADH + H+ (R07618, EC 1.8.1.4). Catalysed by dihydrolipoyl dehydrogenase: Gromo_00064.
  Acetyl-CoA => Malonyl-CoA. ATP + Acetyl-CoA + HCO3- <=> ADP + Orthophosphate + Malonyl-CoA (R00742, EC 6.4.1.2). Catalysed by acetyl-CoA carboxylase, biotin carboxylase subunit: Gromo_00357; acetyl-CoA carboxylase biotin carboxyl carrier protein: Gromo_00368.

[Other genes on the map]
  Gromo_00355: Acetyl-coenzyme
  Gromo_00226: Acetyl-coenzyme

The pathway described above: Propanoate metabolism - Candidatus Gromoviella agglomerans
KEGG pathway gagg00640
Class: Metabolism > Carbohydrate metabolism
